L-serine biosynthesis in Caballeronia hypogeia

Class: Amino-acid biosynthesis. Proteins placed by automatic annotation (unreviewed entries).

Sub-pathway: L-serine from 3-phospho-D-glycerate
Step 2 of 3: phosphoserine transaminase (EC 2.6.1.52). Genes: serC (AWB79_03902, A0A158BN16)
  O-phospho-L-serine + 2-oxoglutarate = 3-phosphooxypyruvate + L-glutamate [RHEA:14329]
  4-(phosphooxy)-L-threonine + 2-oxoglutarate = (R)-3-hydroxy-2-oxo-4-phosphooxybutanoate + L-glutamate [RHEA:16573]
Step 3 of 3: phosphoserine phosphatase (EC 3.1.3.3). Genes: AWB79_07106 (A0A158DJW9)
  O-phospho-D-serine + H2O = D-serine + phosphate [RHEA:24873]
  O-phospho-L-serine + H2O = L-serine + phosphate [RHEA:21208]
